Organism: Capsicum annuum
Source: MapMan bin assignment (PLAZA 5.0)

Genes assigned to this bin (4):
CAN.G1577.2, CAN.G39.10, CAN.G303.12, CAN.G140.29

MapMan bin: Protein biosynthesis > ribosome biogenesis > large ribosomal subunit (LSU) > LSU proteome > component RPP1
Identifier: 17.1.2.1.46
Parent bin: Protein biosynthesis > ribosome biogenesis > large ribosomal subunit (LSU) > LSU proteome
